protein > synthesis > ribosome biogenesis
Chlamydomonas reinhardtii, MapMan bin assignment (MapMan 3, JGI v5.5)

Identifier: 29.2.2
Parent bin: protein > synthesis
Child terms with annotated genes: protein > synthesis > ribosome biogenesis > pre-rRNA processing and modifications (37); protein > synthesis > ribosome biogenesis > BRIX (6); protein > synthesis > ribosome biogenesis > export from nucleus (1); protein > synthesis > ribosome biogenesis > assembly factors (1)

Genes assigned to this bin (9):
CHLRE_16g673700v5 CHLRE_02g095550v5 CHLRE_01g031750v5 CHLRE_02g076600v5 CHLRE_13g579200v5 CHLRE_12g528900v5 CHLRE_02g095250v5 CHLRE_09g396735v5 CHLRE_03g161800v5

Further genes annotated to more specific terms (45):
- CHLRE_01g022350v5 (uncharacterized protein)
- CHLRE_01g023787v5 (uncharacterized protein)
- CHLRE_01g028450v5 (uncharacterized protein)
- CHLRE_01g042900v5 (uncharacterized protein)
- CHLRE_01g043000v5 (uncharacterized protein)
- CHLRE_02g077300v5 (uncharacterized protein)
- CHLRE_02g081550v5 (uncharacterized protein)
- CHLRE_02g086550v5 (uncharacterized protein)
- CHLRE_02g095400v5 (uncharacterized protein)
- CHLRE_02g109250v5 (uncharacterized protein)
- CHLRE_03g145907v5 (uncharacterized protein)
- CHLRE_03g156150v5 (uncharacterized protein)
- CHLRE_03g159900v5 (uncharacterized protein)
- CHLRE_03g172950v5 (uncharacterized protein)
- CHLRE_03g188550v5 (uncharacterized protein)
- CHLRE_03g197000v5 (uncharacterized protein)
- CHLRE_03g200095v5 (uncharacterized protein)
- CHLRE_04g218300v5 (uncharacterized protein)
- CHLRE_04g218850v5 (uncharacterized protein)
- CHLRE_05g238500v5 (uncharacterized protein)
- CHLRE_05g238900v5 (uncharacterized protein)
- CHLRE_06g249250v5 (uncharacterized protein)
- CHLRE_06g255950v5 (uncharacterized protein)
- CHLRE_06g264500v5 (uncharacterized protein)
- CHLRE_06g273413v5 (uncharacterized protein)
- CHLRE_07g314900v5 (uncharacterized protein)
- CHLRE_07g323450v5 (uncharacterized protein)
- CHLRE_07g351750v5 (uncharacterized protein)
- CHLRE_07g352251v5 (uncharacterized protein)
- CHLRE_08g370601v5 (uncharacterized protein)
- CHLRE_10g420900v5 (uncharacterized protein)
- CHLRE_10g441400v5 (uncharacterized protein)
- CHLRE_10g445600v5 (uncharacterized protein)
- CHLRE_10g450600v5 (uncharacterized protein)
- CHLRE_10g450879v5 (uncharacterized protein)
- CHLRE_10g454100v5 (uncharacterized protein)
- CHLRE_10g466250v5 (uncharacterized protein)
- CHLRE_12g525200v5 (uncharacterized protein)
- CHLRE_12g526850v5 (uncharacterized protein)
- CHLRE_12g539100v5 (uncharacterized protein)
- CHLRE_12g548000v5 (uncharacterized protein)
- CHLRE_13g566300v5 (uncharacterized protein)
- CHLRE_13g567850v5 (uncharacterized protein)
- CHLRE_16g680100v5 (uncharacterized protein)
- CHLRE_16g690500v5 (uncharacterized protein)
